Tricarboxylic acid cycle in Flavobacterium chungangense

Class: Carbohydrate metabolism. Proteins placed by automatic annotation (unreviewed entries).

Sub-pathway: (S)-malate from fumarate
Step 1 of 1: fumarate hydratase (EC 4.2.1.2). Genes: fumC (FLACHUCJ7_02081, A0A6V6Z1Q0)
  (S)-malate = fumarate + H2O [RHEA:12460]

Sub-pathway: oxaloacetate from (S)-malate (quinone route)
Step 1 of 1: malate dehydrogenase (quinone) (EC 1.1.5.4). Genes: mqo (FLACHUCJ7_03838, A0A6V6ZAK9)
  (S)-malate + a quinone = a quinol + oxaloacetate [RHEA:46012]

Sub-pathway: isocitrate from oxaloacetate
Step 1 of 2: citrate synthase (unknown stereospecificity) (EC 2.3.3.16); citrate (Si)-synthase (EC 2.3.3.1). Genes: FLACHUCJ7_02182 (A0A6V6YZL1)
  oxaloacetate + acetyl-CoA + H2O = citrate + CoA + H(+) [RHEA:16845]
Step 2 of 2: aconitate hydratase (EC 4.2.1.3). Genes: FLACHUCJ7_01613 (A0A6V6YWL8)
  citrate = D-threo-isocitrate [RHEA:10336]

Sub-pathway: succinate from succinyl-CoA (ligase route)
Step 1 of 1: succinate--CoA ligase (ADP-forming) (EC 6.2.1.5); succinate--CoA ligase (GDP-forming) (EC 6.2.1.4). Genes: sucC (FLACHUCJ7_01010, A0A6V6YSX2), sucD (FLACHUCJ7_04126, A0A6V6ZE71)
  succinate + ATP + CoA = succinyl-CoA + ADP + phosphate [RHEA:17661]
  GTP + succinate + CoA = succinyl-CoA + GDP + phosphate [RHEA:22120]
